UMP biosynthesis via salvage pathway in Aspergillus sydowii CBS 593.65

Class: Pyrimidine metabolism. Proteins placed by automatic annotation (unreviewed entries).

Sub-pathway: UMP from uridine
Step 1 of 1: uridine/cytidine kinase (EC 2.7.1.48). Genes: ASPSYDRAFT_45851 (A0A1L9TEN5)
  uridine + ATP = UMP + ADP + H(+) [RHEA:16825]
  cytidine + ATP = CMP + ADP + H(+) [RHEA:24674]
